Pathway: Purine metabolism - Mycobacterium shinjukuense
KEGG pathway mshj00230
Organism: Mycobacterium shinjukuense (Prokaryotes > Bacteria > Actinomycetota > Mycobacterium)
Genes are placed on KEGG's reference pathway by orthology. The organism may not use every step.
Class: Metabolism > Nucleotide metabolism

[De novo purine biosynthesis, PRPP + glutamine => IMP (module M00048, complete in this genome)]
1. 5-Phospho-alpha-D-ribose 1-diphosphate + L-Glutamine => 5-Phosphoribosylamine. 5-Phosphoribosylamine + Diphosphate + L-Glutamate <=> L-Glutamine + 5-Phospho-alpha-D-ribose 1-diphosphate + H2O (R01072, EC 2.4.2.14). Catalysed by amidophosphoribosyltransferase: purF (MSHI_40290).
2. 5-Phosphoribosylamine => 5'-Phosphoribosylglycinamide. ATP + 5-Phosphoribosylamine + Glycine <=> ADP + Orthophosphate + 5'-Phosphoribosylglycinamide (R04144, EC 6.3.4.13). Catalysed by phosphoribosylamine---glycine ligase: purD (MSHI_40010).
3. 5'-Phosphoribosylglycinamide => 5'-Phosphoribosyl-N-formylglycinamide. 10-Formyltetrahydrofolate + 5'-Phosphoribosylglycinamide <=> Tetrahydrofolate + 5'-Phosphoribosyl-N-formylglycinamide (R04325, EC 2.1.2.2). Catalysed by phosphoribosylglycinamide formyltransferase 1: purN (MSHI_01460). Alternatively: Formate + ATP + 5'-Phosphoribosylglycinamide <=> ADP + Orthophosphate + 5'-Phosphoribosyl-N-formylglycinamide (R06974, EC 6.3.1.21). Catalysed by phosphoribosylglycinamide formyltransferase 2: purT (MSHI_30670).
4. 5'-Phosphoribosyl-N-formylglycinamide => 2-(Formamido)-N1-(5'-phosphoribosyl)acetamidine. ATP + 5'-Phosphoribosyl-N-formylglycinamide + L-Glutamine + H2O <=> ADP + Orthophosphate + 2-(Formamido)-N1-(5'-phosphoribosyl)acetamidine + L-Glutamate (R04463, EC 6.3.5.3). Catalysed by phosphoribosylformylglycinamidine synthase subunit PurS: purS (MSHI_40130); phosphoribosylformylglycinamidine synthase subunit PurQ / glutaminase: purQ (MSHI_40140); phosphoribosylformylglycinamidine synthase subunit PurL: purL (MSHI_40230).
5. 2-(Formamido)-N1-(5'-phosphoribosyl)acetamidine => Aminoimidazole ribotide. ATP + 2-(Formamido)-N1-(5'-phosphoribosyl)acetamidine <=> ADP + Orthophosphate + Aminoimidazole ribotide (R04208, EC 6.3.3.1). Catalysed by phosphoribosylformylglycinamidine cyclo-ligase: purM (MSHI_40300).
6. Aminoimidazole ribotide => 5-Carboxyamino-1-(5-phospho-D-ribosyl)imidazole. ATP + Aminoimidazole ribotide + HCO3- <=> ADP + Orthophosphate + 5-Carboxyamino-1-(5-phospho-D-ribosyl)imidazole (R07404, EC 6.3.4.18). Catalysed by 5-(carboxyamino)imidazole ribonucleotide synthase: purK (MSHI_25060).
7. 5-Carboxyamino-1-(5-phospho-D-ribosyl)imidazole <=> 1-(5-Phospho-D-ribosyl)-5-amino-4-imidazolecarboxylate (R07405, EC 5.4.99.18). Catalysed by 5-(carboxyamino)imidazole ribonucleotide mutase: purE (MSHI_25050).
8. 1-(5-Phospho-D-ribosyl)-5-amino-4-imidazolecarboxylate <=> 1-(5'-Phosphoribosyl)-5-amino-4-(N-succinocarboxamide)-imidazole. ATP + 1-(5-Phospho-D-ribosyl)-5-amino-4-imidazolecarboxylate + L-Aspartate <=> ADP + Orthophosphate + 1-(5'-Phosphoribosyl)-5-amino-4-(N-succinocarboxamide)-imidazole (R04591, EC 6.3.2.6). Catalysed by phosphoribosylaminoimidazole-succinocarboxamide synthase: purC (MSHI_40080).
9. 1-(5'-Phosphoribosyl)-5-amino-4-(N-succinocarboxamide)-imidazole <=> 1-(5'-Phosphoribosyl)-5-amino-4-imidazolecarboxamide. 1-(5'-Phosphoribosyl)-5-amino-4-(N-succinocarboxamide)-imidazole <=> Fumarate + 1-(5'-Phosphoribosyl)-5-amino-4-imidazolecarboxamide (R04559, EC 4.3.2.2). Catalysed by adenylosuccinate lyase: purB (MSHI_40060).
10. 1-(5'-Phosphoribosyl)-5-amino-4-imidazolecarboxamide => 1-(5'-Phosphoribosyl)-5-formamido-4-imidazolecarboxamide. 10-Formyltetrahydrofolate + 1-(5'-Phosphoribosyl)-5-amino-4-imidazolecarboxamide <=> Tetrahydrofolate + 1-(5'-Phosphoribosyl)-5-formamido-4-imidazolecarboxamide (R04560, EC 2.1.2.3). Catalysed by phosphoribosylaminoimidazolecarboxamide formyltransferase / IMP cyclohydrolase: purH (MSHI_01470).
11. 1-(5'-Phosphoribosyl)-5-formamido-4-imidazolecarboxamide <=> IMP. IMP + H2O <=> 1-(5'-Phosphoribosyl)-5-formamido-4-imidazolecarboxamide (R01127, EC 3.5.4.10). Catalysed by phosphoribosylaminoimidazolecarboxamide formyltransferase / IMP cyclohydrolase: purH.

[Guanine ribonucleotide biosynthesis, IMP => GDP,GTP (module M00050, complete in this genome)]
1. IMP => Xanthosine 5'-phosphate. IMP + NAD+ + H2O <=> Xanthosine 5'-phosphate + NADH + H+ (R01130, EC 1.1.1.205). Catalysed by IMP dehydrogenase: guaB3 (MSHI_26440), guaB (MSHI_26450).
2. Xanthosine 5'-phosphate => GMP. ATP + Xanthosine 5'-phosphate + Ammonia <=> AMP + Diphosphate + GMP (R01230, EC 6.3.5.2). Catalysed by GMP synthase (glutamine-hydrolysing): guaA (MSHI_26320). Alternatively: ATP + Xanthosine 5'-phosphate + L-Glutamine + H2O <=> AMP + Diphosphate + GMP + L-Glutamate (R01231, EC 6.3.5.2). Catalysed by GMP synthase (glutamine-hydrolysing): guaA.
3. GMP <=> GDP. ATP + GMP <=> ADP + GDP (R00332, EC 2.7.4.8). Catalysed by guanylate kinase: gmk (MSHI_18450).
4. GDP <=> GTP. ATP + GDP <=> ADP + GTP (R00330, EC 2.7.4.6). Catalysed by nucleoside-diphosphate kinase: ndkA (MSHI_07690).

[Adenine ribonucleotide biosynthesis, IMP => ADP,ATP (module M00049, complete in this genome)]
1. IMP => N6-(1,2-Dicarboxyethyl)-AMP. GTP + IMP + L-Aspartate <=> GDP + Orthophosphate + N6-(1,2-Dicarboxyethyl)-AMP (R01135, EC 6.3.4.4). Catalysed by adenylosuccinate synthase: purA (MSHI_30710).
2. N6-(1,2-Dicarboxyethyl)-AMP => AMP. N6-(1,2-Dicarboxyethyl)-AMP <=> Fumarate + AMP (R01083, EC 4.3.2.2). Catalysed by adenylosuccinate lyase: purB.
3. AMP <=> ADP. ATP + AMP <=> 2 ADP (R00127, EC 2.7.4.3). Catalysed by adenylate kinase: adk (MSHI_27080).
4. ADP <=> ATP. ATP + NDP <=> ADP + Nucleoside triphosphate (R00331, EC 2.7.4.6). Catalysed by nucleoside-diphosphate kinase: ndkA.

[Deoxyribonucleotide biosynthesis, ADP/GDP/CDP/UDP => dATP/dGTP/dCTP/dUTP (module M00053, complete in this genome)]
1. ADP => dADP. dADP + Thioredoxin disulfide + H2O <=> Thioredoxin + ADP (R02017, EC 1.17.4.1). Catalysed by ribonucleoside-diphosphate reductase alpha chain: nrdE (MSHI_06330), nrdZ (MSHI_28610); ribonucleoside-diphosphate reductase beta chain: nrdF2 (MSHI_06360).
2. dADP <=> dATP. ATP + dADP <=> ADP + dATP (R01137, EC 2.7.4.6). Catalysed by nucleoside-diphosphate kinase: ndkA.
3. New starting compound: GDP => dGDP. dGDP + Thioredoxin disulfide + H2O <=> GDP + Thioredoxin (R02019, EC 1.17.4.1). Catalysed by ribonucleoside-diphosphate reductase alpha chain: nrdE, nrdZ; ribonucleoside-diphosphate reductase beta chain: nrdF2.
4. dGDP <=> dGTP. ATP + dGDP <=> ADP + dGTP (R01857, EC 2.7.4.6). Catalysed by nucleoside-diphosphate kinase: ndkA.
5. New starting compound: CDP => dCDP. dCDP + Thioredoxin disulfide + H2O <=> Thioredoxin + CDP (R02024, EC 1.17.4.1). Catalysed by ribonucleoside-diphosphate reductase alpha chain: nrdE, nrdZ; ribonucleoside-diphosphate reductase beta chain: nrdF2.
6. dCDP => dCTP. ATP + dCDP <=> ADP + dCTP (R02326, EC 2.7.4.6). Catalysed by nucleoside-diphosphate kinase: ndkA.
7. New starting compound: UDP => dUDP. dUDP + Thioredoxin disulfide + H2O <=> Thioredoxin + UDP (R02018, EC 1.17.4.1). Catalysed by ribonucleoside-diphosphate reductase alpha chain: nrdE, nrdZ; ribonucleoside-diphosphate reductase beta chain: nrdF2.
8. dUDP => dUTP. ATP + dUDP <=> ADP + dUTP (R02331, EC 2.7.4.6). Catalysed by nucleoside-diphosphate kinase: ndkA.

[Adenine ribonucleotide degradation, AMP => Urate (module M00958, partly present)]
1. AMP => IMP. Reaction R00181. No gene is listed for this step.
2. IMP => Inosine. Reaction R01126. No gene is listed for this step.
3. From the substrate of step 1: AMP => Adenosine. Reaction R00183. No gene is listed for this step.
4. Adenosine => Inosine. Adenosine + H2O <=> Inosine + Ammonia (R01560, EC 3.5.4.4). Catalysed by adenosine deaminase: add (MSHI_25630); purine-nucleoside/S-methyl-5'-thioadenosine phosphorylase / adenosine deaminase: MSHI_11200.
5. Inosine <=> Hypoxanthine. Inosine + Orthophosphate <=> Hypoxanthine + alpha-D-Ribose 1-phosphate (R01863, EC 2.4.2.1). Catalysed by purine-nucleoside phosphorylase: punA (MSHI_25580); purine-nucleoside/S-methyl-5'-thioadenosine phosphorylase / adenosine deaminase: MSHI_11200.
6. Hypoxanthine => Xanthine. Hypoxanthine + NAD+ + H2O <=> Xanthine + NADH + H+ (R01768, EC 1.17.1.4). Catalysed by xanthine dehydrogenase YagR molybdenum-binding subunit: MSHI_14560; xanthine dehydrogenase YagS FAD-binding subunit: MSHI_14540; xanthine dehydrogenase YagT iron-sulfur-binding subunit: MSHI_14530.
7. Xanthine => Urate. Xanthine + NAD+ + H2O <=> Urate + NADH + H+ (R02103, EC 1.17.1.4). Catalysed by xanthine dehydrogenase YagR molybdenum-binding subunit: MSHI_14560; xanthine dehydrogenase YagS FAD-binding subunit: MSHI_14540; xanthine dehydrogenase YagT iron-sulfur-binding subunit: MSHI_14530.

[Further reactions]
  Guanosine <=> Guanine. Guanosine + Orthophosphate <=> Guanine + alpha-D-Ribose 1-phosphate (R02147, EC 2.4.2.1). Catalysed by purine-nucleoside phosphorylase: punA; purine-nucleoside/S-methyl-5'-thioadenosine phosphorylase / adenosine deaminase: MSHI_11200.
  D-Ribose 5-phosphate => 5-Phospho-alpha-D-ribose 1-diphosphate. ATP + D-Ribose 5-phosphate <=> AMP + 5-Phospho-alpha-D-ribose 1-diphosphate (R01049, EC 2.7.6.1). Catalysed by ribose-phosphate pyrophosphokinase: prs (MSHI_02170).
  1-(5'-Phosphoribosyl)-5-amino-4-imidazolecarboxamide <=> 5-Amino-4-imidazolecarboxyamide. 1-(5'-Phosphoribosyl)-5-amino-4-imidazolecarboxamide + Diphosphate <=> 5-Amino-4-imidazolecarboxyamide + 5-Phospho-alpha-D-ribose 1-diphosphate (R04378, EC 2.4.2.7). Catalysed by adenine phosphoribosyltransferase: apt (MSHI_19450).
  Hypoxanthine => IMP. IMP + Diphosphate <=> Hypoxanthine + 5-Phospho-alpha-D-ribose 1-diphosphate (R01132, EC 2.4.2.8). Catalysed by hypoxanthine phosphoribosyltransferase: hpt (MSHI_37990).
  Adenine <=> Deoxyadenosine. Deoxyadenosine + Orthophosphate <=> Adenine + 2-Deoxy-D-ribose 1-phosphate (R02557, EC 2.4.2.1). Catalysed by purine-nucleoside phosphorylase: punA.
  dAMP <=> dADP. ATP + dAMP <=> ADP + dADP (R01547, EC 2.7.4.3). Catalysed by adenylate kinase: adk.
  Deoxyadenosine => Deoxyinosine. Deoxyadenosine + H2O <=> Deoxyinosine + Ammonia (R02556, EC 3.5.4.4). Catalysed by adenosine deaminase: add.
  Deoxyinosine <=> Hypoxanthine. Deoxyinosine + Orthophosphate <=> Hypoxanthine + 2-Deoxy-D-ribose 1-phosphate (R02748, EC 2.4.2.1). Catalysed by purine-nucleoside phosphorylase: punA.
  AMP <=> Adenine. AMP + Diphosphate <=> Adenine + 5-Phospho-alpha-D-ribose 1-diphosphate (R00190, EC 2.4.2.7). Catalysed by adenine phosphoribosyltransferase: apt.
  Inosine => Hypoxanthine. Inosine + H2O <=> Hypoxanthine + D-Ribose (R01770, EC 3.2.2.1). Catalysed by purine nucleosidase: MSHI_26270.
  Adenosine <=> AMP. ATP + Adenosine <=> ADP + AMP (R00185, EC 2.7.1.20). Catalysed by adenosine kinase: adoK (MSHI_10700).
  Adenosine => Adenine. Adenosine + H2O <=> Adenine + D-Ribose (R01245, EC 3.2.2.1). Catalysed by purine nucleosidase: MSHI_26270.
  Adenosine <=> Adenine. Adenosine + Orthophosphate <=> Adenine + alpha-D-Ribose 1-phosphate (R01561, EC 2.4.2.1). Catalysed by purine-nucleoside phosphorylase: punA; purine-nucleoside/S-methyl-5'-thioadenosine phosphorylase / adenosine deaminase: MSHI_11200.
  Xanthine => Xanthosine 5'-phosphate. Xanthosine 5'-phosphate + Diphosphate <=> Xanthine + 5-Phospho-alpha-D-ribose 1-diphosphate (R02142, EC 2.4.2.8). Catalysed by hypoxanthine phosphoribosyltransferase: hpt.
  Xanthosine => Xanthine. Xanthosine + H2O <=> Xanthine + D-Ribose (R02143, EC 3.2.2.1). Catalysed by purine nucleosidase: MSHI_26270.
  Xanthosine <=> Xanthine. Xanthosine + Orthophosphate <=> Xanthine + alpha-D-Ribose 1-phosphate (R02297, EC 2.4.2.1). Catalysed by purine-nucleoside phosphorylase: punA.
  ADP => P1,P4-Bis(5'-adenosyl)tetraphosphate. ADP + ATP <=> Orthophosphate + P1,P4-Bis(5'-adenosyl)tetraphosphate (R00126, EC 2.7.7.53). Catalysed by ATP adenylyltransferase: MSHI_19750.
  ATP => AMP. ATP + H2O <=> AMP + Diphosphate (R00087, EC 3.6.1.9). Catalysed by nucleoside triphosphate diphosphatase: mazG (MSHI_02210).
  ATP => 3',5'-Cyclic AMP. ATP <=> 3',5'-Cyclic AMP + Diphosphate (R00089, EC 4.6.1.1). Catalysed by adenylate cyclase: MSHI_02380, MSHI_04670, cya (MSHI_15820), MSHI_37830, MSHI_40850.
  3',5'-Cyclic AMP => AMP. 3',5'-Cyclic AMP + H2O <=> AMP (R00191, EC 3.1.4.53). Catalysed by 3',5'-cyclic-AMP phosphodiesterase: cpdA (MSHI_40250).
  GMP => IMP. IMP + Ammonia + NADP+ <=> GMP + NADPH + H+ (R01134, EC 1.7.1.7). Catalysed by GMP reductase: MSHI_13540.
  Guanosine => Guanine. Guanosine + H2O <=> Guanine + D-Ribose (R01677, EC 3.2.2.1). Catalysed by purine nucleosidase: MSHI_26270.
  Guanine => GMP. GMP + Diphosphate <=> Guanine + 5-Phospho-alpha-D-ribose 1-diphosphate (R01229, EC 2.4.2.8). Catalysed by hypoxanthine phosphoribosyltransferase: hpt.
  dGTP => dGMP. dGTP + H2O <=> dGMP + Diphosphate (R01855, EC 3.6.1.-). Catalysed by XTP/dITP diphosphohydrolase: MSHI_05660.
  dGMP <=> dGDP. ATP + dGMP <=> ADP + dGDP (R02090, EC 2.7.4.8). Catalysed by guanylate kinase: gmk.
  N6-Succino-2-amino-2'-deoxyadenylate => dZMP. N6-Succino-2-amino-2'-deoxyadenylate <=> dZMP + Fumarate (R12851, EC 4.3.2.2). Catalysed by adenylosuccinate lyase: purB.
  dZMP => dZDP. dZMP + ATP <=> dZDP + ADP (R12852, EC 2.7.4.8). Catalysed by guanylate kinase: gmk.
  dZDP => dZTP. dZDP + ATP <=> dZTP + ADP (R12853, EC 2.7.4.6). Catalysed by nucleoside-diphosphate kinase: ndkA.
  Deoxyguanosine <=> Guanine. Deoxyguanosine + Orthophosphate <=> Guanine + 2-Deoxy-D-ribose 1-phosphate (R01969, EC 2.4.2.1). Catalysed by purine-nucleoside phosphorylase: punA.
  dGTP => Deoxyguanosine. dGTP + H2O <=> Deoxyguanosine + Triphosphate (R01856, EC 3.1.5.1). Catalysed by dGTPase: dgt (MSHI_08650).
  GTP => GMP. GTP + H2O <=> GMP + Diphosphate (R00426, EC 3.6.1.9). Catalysed by nucleoside triphosphate diphosphatase: mazG.
  GTP => Guanosine 3'-diphosphate 5'-triphosphate. ATP + GTP <=> AMP + Guanosine 3'-diphosphate 5'-triphosphate (R00429, EC 2.7.6.5). Catalysed by GTP diphosphokinase / guanosine-3',5'-bis(diphosphate) 3'-diphosphatase: relA (MSHI_19430).
  Guanosine 3'-diphosphate 5'-triphosphate <=> Guanosine 3',5'-bis(diphosphate). Guanosine 3'-diphosphate 5'-triphosphate + H2O <=> Guanosine 3',5'-bis(diphosphate) + Orthophosphate (R03409, EC 3.6.1.11, 3.6.1.40). Catalysed by exopolyphosphatase / guanosine-5'-triphosphate,3'-diphosphate pyrophosphatase: MSHI_02270, MSHI_29420.
  Guanosine 3',5'-bis(diphosphate) <=> GDP. Guanosine 3',5'-bis(diphosphate) + H2O <=> GDP + Diphosphate (R00336, EC 3.1.7.2). Catalysed by GTP diphosphokinase / guanosine-3',5'-bis(diphosphate) 3'-diphosphatase: relA.
  GTP => 3',5'-Cyclic GMP. GTP <=> 3',5'-Cyclic GMP + Diphosphate (R00434, EC 4.6.1.1). Catalysed by adenylate cyclase: MSHI_02380, MSHI_04670, cya, MSHI_37830, MSHI_40850.
  IDP <=> ITP. ATP + IDP <=> ADP + ITP (R00722, EC 2.7.4.6). Catalysed by nucleoside-diphosphate kinase: ndkA.
  ITP => IMP. ITP + H2O <=> IMP + Diphosphate (R00720, EC 3.6.1.66). Catalysed by XTP/dITP diphosphohydrolase: MSHI_05660; nucleoside triphosphate diphosphatase: mazG.
  alpha-D-Ribose 1-phosphate <=> D-Ribose 5-phosphate (R01057, EC 5.4.2.2). Catalysed by phosphoglucomutase: pgmA (MSHI_23080).
  XTP => Xanthosine 5'-phosphate. XTP + H2O <=> Xanthosine 5'-phosphate + Diphosphate (R02720, EC 3.6.1.66). Catalysed by XTP/dITP diphosphohydrolase: MSHI_05660.
  dIDP <=> dITP. ATP + dIDP <=> ADP + dITP (R03530, EC 2.7.4.6). Catalysed by nucleoside-diphosphate kinase: ndkA.
  dITP => 2'-Deoxyinosine 5'-phosphate. dITP + H2O <=> 2'-Deoxyinosine 5'-phosphate + Diphosphate (R03531, EC 3.6.1.66). Catalysed by XTP/dITP diphosphohydrolase: MSHI_05660.
  Sulfate => Adenylyl sulfate. ATP + Sulfate <=> Diphosphate + Adenylyl sulfate (R00529, EC 2.7.7.4). Catalysed by bifunctional enzyme CysN/CysC: cysNC (MSHI_05070); sulfate adenylyltransferase subunit 2: cysD (MSHI_05060).
  Adenylyl sulfate => 3'-Phosphoadenylyl sulfate. ATP + Adenylyl sulfate <=> ADP + 3'-Phosphoadenylyl sulfate (R00509, EC 2.7.1.25). Catalysed by bifunctional enzyme CysN/CysC: cysNC.
  Adenylyl sulfate => P1,P4-Bis(5'-adenosyl)tetraphosphate. Adenylyl sulfate + ATP <=> Sulfate + P1,P4-Bis(5'-adenosyl)tetraphosphate (R01618, EC 2.7.7.53). Catalysed by ATP adenylyltransferase: MSHI_19750.

[Modules complete in this genome]
  De novo purine biosynthesis, PRPP + glutamine => IMP (M00048)
  Adenine ribonucleotide biosynthesis, IMP => ADP,ATP (M00049)
  Guanine ribonucleotide biosynthesis, IMP => GDP,GTP (M00050)
  Deoxyribonucleotide biosynthesis, ADP/GDP/CDP/UDP => dATP/dGTP/dCTP/dUTP (M00053)
  PRPP biosynthesis, ribose-5P => PRPP (M00005)
